A KEGG organism pathway
Organism: Medicago truncatula (barrel medic) (Eukaryotes > Plants > Eudicots > Pea family)
Derived from the reference map by orthology, which does not show that the pathway is active here.

## Interactions and regulation (reference wiring, genes placed by orthology)
* Key: -> activation, -| inhibition, => induced expression, =| repressed expression, --- binding, -+- dissociation, ..> indirect effect, -/- lost interaction, ... state change.
* 11429115 [NCBP1] --- 25487697 [NCBP2]
* 25485080 [NUDT21]/25486436 [NUDT21] --- 25489148 [CPSF6_7]/25489149 [CPSF6_7]
* 11428339 [CLP1] --- 11435271 [PCF11]/25483891 [PCF11]/25495279 [PCF11]
* the complex of 11424192 [CPSF3] + 25483257 [CPSF2] + 25497136 [CPSF1] + 25486300 [CPSF4]/25486959 [CPSF4] --- the complex of 11443981 [PFS2] + 25495223 [WDR82]/25501403 [WDR82] + 11406064 [PPP1C] group (11406064 [PPP1C], 11413712 [PPP1C], 11419847 [PPP1C], 11424441 [PPP1C], 11425683 [PPP1C], 11431740 [PPP1C], 11432243 [PPP1C], 25502117 [PPP1C]) + 112418104 [SSU72]/25480900 [SSU72]
* 25490161 [SYMPK]/25491448 [SYMPK] --- the complex of 11419557 [CSTF1] + 25485016 [CSTF2] + 11408840 [CSTF3]
* 11410929 [MSI] group (11410929 [MSI], 11416649 [MSI], 11424064 [MSI], 11438007 [MSI], 120577404 [MSI], 25484388 [MSI], 25489991 [MSI]) --- 112422765 [PABPC] group (112422765 [PABPC], 11419187 [PABPC], 11420789 [PABPC], 11429679 [PABPC], 11434760 [PABPC], 11440749 [PABPC], 11445084 [PABPC], 120575892 [PABPC], 120580863 [PABPC], 120580892 [PABPC], 120580893 [PABPC], 25485028 [PABPC], 25496270 [PABPC])
* 11413561 [ETF1]/11427620 [ETF1]/25497360 [ETF1] --- the complex of 11422854 [UPF2] + 11419393 [UPF3]/11430328 [UPF3]
* the complex of 11422854 [UPF2] + 11419393 [UPF3]/11430328 [UPF3] --- 11409629 [ERF3]/25496771 [ERF3]
* 11409629 [ERF3]/25496771 [ERF3] --- 112422765 [PABPC] group
* 11414460 [SMG1] --- 11406603 [PPP2C] group (11406603 [PPP2C], 11416610 [PPP2C], 11426573 [PPP2C], 25499560 [PPP2C], 25485524 [PPP2R1], 25496859 [PPP2R1], 11419844 [PPP2R2], 11425778 [PPP2R2], 25500415 [PPP2R2], 11409007 [PPP2R3], 11424481 [PPP2R3], 11434607 [PPP2R3], 11435115 [PPP2R3], 11429629 [PPP2R5], 11431523 [PPP2R5], 11432697 [PPP2R5], 11441590 [PPP2R5], 11446412 [PPP2R5], 25483949 [PPP2R5], 25485546 [PPP2R5], 25485642 [PPP2R5], 25495704 [PPP2R5], 25499334 [PPP2R5]); 11431860 [SMG7]/25480553 [SMG7]
* 11406169 [HBS1] --- 11432958 [PELO]/25484607 [PELO]

## Genes
* 11429115: nuclear cap-binding protein subunit 1 [K12882]
* 25487697: nuclear cap-binding protein subunit 2 [K12883]
* 11419393: regulator of nonsense transcripts UPF3 isoform X2 [K14328]
* 11430328: regulator of nonsense transcripts UPF3 isoform X1 [K14328]
* 11427477: RNA-binding protein Y14A [K12876]
* 11421539: protein mago nashi homolog [K12877]
* 11423378: protein mago nashi homolog [K12877]
* 25488222: eukaryotic initiation factor 4A-3 [K13025; EC 5.6.2.7]
* 25500995: histone deacetylase complex subunit SAP18 [K14324]
* 11421161: pinin [K13114]
* 11408942: formin-like protein 5 [K12875]
* 11439947: actin cytoskeleton-regulatory complex protein PAN1 [K12875]
* 11406805: serine/arginine-rich splicing factor SR45 [K14325]
* 11406653: THO complex subunit 4D [K12881]
* 11446087: THO complex subunit 4B [K12881]
* 25492480: THO complex subunit 4A [K12881]
* 11434133: DEAD-box ATP-dependent RNA helicase 38 [K18655; EC 5.6.2.7]
* 25492156: LOW QUALITY PROTEIN: DEAD-box ATP-dependent RNA helicase 38 [K18655; EC 5.6.2.7]
* 11414779: protein GLE1 isoform X1 [K18723]
* 11424505: DEAD-box ATP-dependent RNA helicase 15 isoform X1 [K12812; EC 5.6.2.7]
* 11431965: DEAD-box ATP-dependent RNA helicase 15 [K12812; EC 5.6.2.7]
* 25491302: DEAD-box ATP-dependent RNA helicase 15 isoform X1 [K12812; EC 5.6.2.7]
* 11423581: partner of Y14 and mago [K14294]
* 11427645: serine/arginine repetitive matrix protein 1 [K13171]
* 11416372: mRNA-capping enzyme isoform X1 [K13917; EC 2.7.7.50, 3.6.1.74]
* 25498713: mRNA-capping enzyme [K13917; EC 2.7.7.50, 3.6.1.74]
* 11442053: mRNA cap guanine-N7 methyltransferase 1 isoform X1 [K00565; EC 2.1.1.56]
* 11443469: mRNA cap guanine-N7 methyltransferase 2 [K00565; EC 2.1.1.56]
* 25495070: mRNA cap guanine-N7 methyltransferase 1 isoform X1 [K00565; EC 2.1.1.56]
* 11409261: transcription initiation factor TFIID subunit 15b isoform X1 [K13098]
* 11406230: polyadenylate-binding protein 2 [K14396]
* 11433289: polyadenylate-binding protein 1 isoform X1 [K14396]
* 25483206: polyadenylate-binding protein 2 [K14396]
* 25484152: polyadenylate-binding protein 2 [K14396]
* 25501878: polyadenylate-binding protein 2 isoform X1 [K14396]
* 25485080: pre-mRNA cleavage factor Im 25 kDa subunit 2 [K14397]
* 25486436: pre-mRNA cleavage factor Im 25 kDa subunit 1 [K14397]
* 25489148: uncharacterized PE-PGRS family protein PE_PGRS54 [K14398]
* 25489149: uncharacterized PE-PGRS family protein PE_PGRS54 [K14398]
* 11414390: nuclear poly(A) polymerase 1 isoform X1 [K14376; EC 2.7.7.19]
* 11422260: nuclear poly(A) polymerase 1 [K14376; EC 2.7.7.19]
* 11434036: nuclear poly(A) polymerase 4-like [K14376; EC 2.7.7.19]
* 25490147: nuclear poly(A) polymerase 4 isoform X1 [K14376; EC 2.7.7.19]
* 11428339: protein CLP1 homolog [K14399; EC 2.7.1.78]
* 11435271: uncharacterized protein LOC11435271 isoform X1 [K14400]
* 25483891: uncharacterized protein LOC25483891 [K14400]
* 25495279: polyadenylation and cleavage factor homolog 4 [K14400]
* 25497136: cleavage and polyadenylation specificity factor subunit 1 [K14401]
* 25483257: cleavage and polyadenylation specificity factor subunit 2 [K14402]
* 11424192: cleavage and polyadenylation specificity factor subunit 3-I [K14403; EC 3.1.27.-]
* 25486300: 30-kDa cleavage and polyadenylation specificity factor 30 [K14404]
* 25486959: putative uncharacterized protein DDB_G0286901 isoform X1 [K14404]
* 11443981: flowering time control protein FY [K15542]
* 25495223: protein ANTHESIS POMOTING FACTOR 1 [K14962]
* 25501403: protein ANTHESIS POMOTING FACTOR 1 isoform X1 [K14962]
* 11406064: serine/threonine-protein phosphatase PP1 isozyme 4 [K06269; EC 3.1.3.16]
* 11413712: serine/threonine-protein phosphatase PP1 isozyme 1 [K06269; EC 3.1.3.16]
* 11419847: serine/threonine-protein phosphatase PP1 isozyme 3 isoform X1 [K06269; EC 3.1.3.16]
* 11424441: serine/threonine-protein phosphatase PP1 isozyme 3 [K06269; EC 3.1.3.16]
* 11425683: serine/threonine-protein phosphatase PP1 [K06269; EC 3.1.3.16]
* 11431740: serine/threonine-protein phosphatase PP1 isoform X2 [K06269; EC 3.1.3.16]
* 11432243: serine/threonine-protein phosphatase PP1 [K06269; EC 3.1.3.16]
* 25502117: serine/threonine-protein phosphatase PP1 [K06269; EC 3.1.3.16]
* 112418104: putative ubiquitin-conjugating enzyme E2 38 [K15544; EC 3.1.3.16]
* 25480900: RNA polymerase II subunit [K15544; EC 3.1.3.16]
* 11419557: cleavage stimulation factor subunit 50 [K14406]
* 25485016: cleavage stimulating factor 64 [K14407]
* 11408840: cleavage stimulation factor subunit 77 [K14408]
* 25490161: uncharacterized protein LOC25490161 isoform X1 [K06100]
* 25491448: symplekin [K06100]
* 11410929: RNA-binding protein Musashi homolog 2 [K14411]
* 11416649: heterogeneous nuclear ribonucleoprotein 1 [K14411]
* 11424064: heterogeneous nuclear ribonucleoprotein 1 [K14411]
* 11438007: heterogeneous nuclear ribonucleoprotein 1 [K14411]
* 120577404: RNA-binding protein Musashi homolog 2-like isoform X1 [K14411]
* 25484388: heterogeneous nuclear ribonucleoprotein 1 [K14411]
* 25489991: heterogeneous nuclear ribonucleoprotein 1 [K14411]
* 112422765: polyadenylate-binding protein 3-like [K13126]
* 11419187: polyadenylate-binding protein 2 [K13126]
* 11420789: polyadenylate-binding protein 7 [K13126]
* 11429679: polyadenylate-binding protein 2 [K13126]
* 11434760: polyadenylate-binding protein 7 [K13126]
* 11440749: 30S ribosomal protein 2, chloroplastic [K13126]
* 11445084: polyadenylate-binding protein 8 [K13126]
* 120575892: polyadenylate-binding protein 3-like [K13126]
* 120580863: polyadenylate-binding protein 3-like [K13126]
* 120580892: polyadenylate-binding protein 3-like [K13126]
* 120580893: polyadenylate-binding protein 3-like [K13126]
* 25485028: polyadenylate-binding protein 3 [K13126]
* 25496270: LOW QUALITY PROTEIN: polyadenylate-binding protein 2 [K13126]
* 11413561: eukaryotic peptide chain release factor subunit 1-3 [K03265]
* 11427620: eukaryotic peptide chain release factor subunit 1-3 [K03265]
* 25497360: eukaryotic peptide chain release factor subunit 1-3 [K03265]
* 11409629: eukaryotic peptide chain release factor GTP-binding subunit ERF3A isoform X1 [K03267]
* 25496771: eukaryotic peptide chain release factor GTP-binding subunit ERF3A isoform X1 [K03267]
* 11422854: regulator of nonsense transcripts UPF2 isoform X1 [K14327]
* 11414460: serine/threonine-protein kinase SMG1 [K08873; EC 2.7.11.1]
* 11431860: protein SMG7 [K14409]
* 25480553: protein SMG7 [K14409]
* 11406603: serine/threonine-protein phosphatase PP2A catalytic subunit [K04382; EC 3.1.3.16]
* 11416610: serine/threonine-protein phosphatase PP2A catalytic subunit [K04382; EC 3.1.3.16]
* 11426573: serine/threonine-protein phosphatase PP2A-4 catalytic subunit [K04382; EC 3.1.3.16]
* 25499560: serine/threonine-protein phosphatase PP2A catalytic subunit [K04382; EC 3.1.3.16]
* 25485524: serine/threonine-protein phosphatase 2A 65 kDa regulatory subunit [K03456]
* 25496859: protein phosphatase PP2A regulatory subunit [K03456]
* 11419844: serine/threonine protein phosphatase 2A 55 kDa regulatory subunit [K04354]
* 11425778: serine/threonine protein phosphatase 2A 55 kDa regulatory subunit [K04354]
* 25500415: serine/threonine protein phosphatase 2A 55 kDa regulatory subunit [K04354]
* 11409007: probable serine/threonine-protein phosphatase 2A regulatory subunit B'' subunit TON2 [K11583]
* 11424481: probable serine/threonine protein phosphatase 2A regulatory subunit B''delta [K11583]
* 11434607: serine/threonine protein phosphatase 2A regulatory subunit B''beta [K11583]
* 11435115: probable serine/threonine protein phosphatase 2A regulatory subunit B''delta [K11583]
* 11429629: serine/threonine protein phosphatase 2A 57 kDa regulatory subunit B' kappa isoform [K11584]
* 11431523: serine/threonine protein phosphatase 2A 57 kDa regulatory subunit B' kappa isoform [K11584]
* 11432697: serine/threonine protein phosphatase 2A 59 kDa regulatory subunit B' gamma isoform [K11584]
* 11441590: serine/threonine protein phosphatase 2A 57 kDa regulatory subunit B' kappa isoform [K11584]
* 11446412: serine/threonine protein phosphatase 2A 57 kDa regulatory subunit B' theta isoform [K11584]
* 25483949: serine/threonine protein phosphatase 2A 57 kDa regulatory subunit B' beta isoform [K11584]
* 25485546: serine/threonine protein phosphatase 2A 57 kDa regulatory subunit B' beta isoform [K11584]
* 25485642: serine/threonine protein phosphatase 2A 57 kDa regulatory subunit B' beta isoform [K11584]
* 25495704: serine/threonine protein phosphatase 2A 57 kDa regulatory subunit B' theta isoform [K11584]
* 25499334: serine/threonine protein phosphatase 2A 57 kDa regulatory subunit B' beta isoform [K11584]
* 11406169: elongation factor 1-alpha isoform X2 [K14416]
* 11432958: protein PELOTA 1 [K06965]
* 25484607: protein PELOTA 1 [K06965]

Name of this pathway: mRNA surveillance pathway - Medicago truncatula (barrel medic)
KEGG pathway mtr03015
Class: Genetic Information Processing > Translation

The mRNA surveillance pathway is a quality control mechanism that detects and degrades abnormal mRNAs. These pathways include nonsense-mediated mRNA decay (NMD), nonstop mRNA decay (NSD), and no-go decay (NGD). NMD is a mechanism that eliminates mRNAs containing premature translation-termination codons (PTCs). In vertebrates, PTCs trigger efficient NMD when located upstream of an exon junction complex (EJC). Upf3, together with Upf1 and Upf2, may signal the presence of the PTC to the 5'end of the transcript, resulting in decapping and rapid exonucleolytic digestion of the mRNA. In the NSD pathway, which targets mRNAs lacking termination codons, the ribosome is believed to translate through the 3' untranslated region and stall at the end of the poly(A) tail. NSD involves an eRF3-like protein, Ski7p, which is hypothesized to bind the empty A site of the ribosome and recruit the exosome to degrade the mRNA from the 3' end. NGD targets mRNAs with stalls in translation elongation for endonucleolytic cleavage in a process involving the Dom34 and Hbs1 proteins.
